Type IVB secretion/DNA transfer system in Candidatus Nitrosopelagicus brevis CN25

Genome GCF_000812185.1 (Nitrososphaerota); 1 of 7 orthologous groups present.

- DotG, Type IVB secretion/DNA transfer system protein DotG/IcmE, contains pentapeptide repeats (COG1357): T478_RS01650 (WP_048104678.1, 601 aa), T478_RS03795 (WP_048105371.1, 828 aa)
Not found in this genome: DotC (COG6034), DotD (COG6035), DotE (COG6036), DotF (COG6037), DotH (COG6038), DotN (COG6039)
